Organism: Tilletia indica. Proteins placed by automatic annotation (unreviewed entries).

Sub-pathway: L-homocysteine from S-adenosyl-L-homocysteine
Step 1 of 1: adenosylhomocysteinase (EC 3.13.2.1). Genes: A4X13_0g1691 (A0A177TMH4)
  S-adenosyl-L-homocysteine + H2O = L-homocysteine + adenosine [RHEA:21708]

Pathway: L-homocysteine biosynthesis (amino-acid biosynthesis) in Tilletia indica.
